Sulfur relay system - Cyanobacterium aponinum
KEGG pathway can04122
Organism: Cyanobacterium aponinum (Prokaryotes > Bacteria > Cyanobacteriota > Cyanobacterium)
The steps and any description are KEGG's general ones. This genome's genes are matched to them by orthology.
Class: Genetic Information Processing > Folding, sorting and degradation

Interactions and regulation (reference wiring, genes placed by orthology):
Key: -> activation, -| inhibition, => induced expression, =| repressed expression, --- binding, -+- dissociation, ..> indirect effect, -/- lost interaction, ... state change.
Cyan10605_1305 [iscS]/Cyan10605_3040 [iscS]/Cyan10605_3431 [iscS] -> Cyan10605_0930 [TST]
Cyan10605_2211 [moaD]/Cyan10605_3171 [moaD] --- Cyan10605_2464 [moeZR]
Cyan10605_2211 [moaD]/Cyan10605_3171 [moaD] -> Cyan10605_1835 [MOCS2B]
Cyan10605_1305 [iscS]/Cyan10605_3040 [iscS]/Cyan10605_3431 [iscS] -> Cyan10605_2464 [moeZR]

Genes:
Cyan10605_1305: Cysteine desulfurase [K04487; EC 2.8.1.7]
Cyan10605_3040: Cysteine desulfurase [K04487; EC 2.8.1.7]
Cyan10605_3431: Cysteine desulfurase [K04487; EC 2.8.1.7]
Cyan10605_0930: 3-mercaptopyruvate sulfurtransferase [K01011; EC 2.8.1.1, 2.8.1.2]
Cyan10605_3159: tRNA (5-methylaminomethyl-2-thiouridylate)-methyltransferase [K00566; EC 2.8.1.13]
Cyan10605_1835: molybdopterin synthase subunit MoaE [K03635; EC 2.8.1.12]
Cyan10605_2069: GTP cyclohydrolase subunit MoaA [K03639; EC 4.1.99.22]
Cyan10605_2211: molybdopterin synthase subunit MoaD [K03636]
Cyan10605_3171: thiamine S protein [K03636]
Cyan10605_2464: UBA/THIF-type NAD/FAD binding protein [K21147; EC 2.7.7.80, 2.7.7.-, 2.8.1.11, 2.8.1.-]
Cyan10605_0043: GTP cyclohydrolase subunit MoaC [K03637; EC 4.6.1.17]
Cyan10605_2474: molybdenum cofactor synthesis domain protein [K03638; EC 2.7.7.75]
Cyan10605_0741: thiamine biosynthesis protein ThiS [K03154]
